MapMan bin: RNA biosynthesis > transcriptional regulation > AP2/ERF  transcription factor superfamily
Species: Quercus lobata
Database: MapMan bin assignment (PLAZA 5.0)
Identifier: 15.5.7
Parent bin: RNA biosynthesis > transcriptional regulation
Child terms with annotated genes: RNA biosynthesis > transcriptional regulation > AP2/ERF  transcription factor superfamily > transcription factor (ERF) (69); RNA biosynthesis > transcriptional regulation > AP2/ERF  transcription factor superfamily > transcription factor (DREB) (68); RNA biosynthesis > transcriptional regulation > AP2/ERF  transcription factor superfamily > transcription factor (AP2) (19); RNA biosynthesis > transcriptional regulation > AP2/ERF  transcription factor superfamily > transcription factor (APD1) (1); RNA biosynthesis > transcriptional regulation > AP2/ERF  transcription factor superfamily > transcription factor (AP2-RAV) (6)

RNA biosynthesis > transcriptional regulation > AP2/ERF  transcription factor superfamily > transcription factor (ERF) (69):
CRF3 EBP ERF-1 ERF1 ERF5 LEP LOC115950976 LOC115951702 LOC115954571 LOC115956950 LOC115957026 LOC115957246 LOC115959025 LOC115960313 LOC115960845 LOC115960932 LOC115961046 LOC115961709 LOC115962569 LOC115962996 LOC115963186 LOC115964512 LOC115969822 LOC115970692 LOC115975340
LOC115977757 LOC115977875 LOC115977882 LOC115977958 LOC115980986 LOC115981994 LOC115982368 LOC115982679 LOC115983316 LOC115984408 LOC115985020 LOC115987337 LOC115988423 LOC115988718 LOC115989612 LOC115989686 LOC115990566 LOC115991924 LOC115992112 LOC115992483 LOC115993811 LOC115995189 PUCHI QL01p008776 QL02p026941
QL02p069457 QL03p069808 QL04p030416 QL04p030449 QL04p058659 QL04p059459 QL06p017036 QL06p041587 QL06p041661 QL08p007306 QL08p030218 QL08p039844 QL10p025196 QL93p0010_0079 QL93p0185_0035 QL93p0206_0058 RRTF1 STOMAGEN TDR1

RNA biosynthesis > transcriptional regulation > AP2/ERF  transcription factor superfamily > transcription factor (DREB) (68):
ABI4, HRD, LOC115950826, LOC115954122, LOC115955622, LOC115957339, LOC115957511, LOC115957692, LOC115957722, LOC115957739, LOC115957907, LOC115958158, LOC115958159, LOC115958931, LOC115959719, LOC115959720, LOC115960562, LOC115960724, LOC115960778, LOC115960873, LOC115960994, LOC115961024, LOC115961068, LOC115961292, LOC115962083,
LOC115967884, LOC115969102, LOC115970043, LOC115971548, LOC115971854, LOC115972395, LOC115972539, LOC115972605, LOC115972623, LOC115974165, LOC115974538, LOC115975305, LOC115975924, LOC115977918, LOC115978183, LOC115979380, LOC115979718, LOC115979911, LOC115979918, LOC115987048, LOC115991852, LOC115993637, LOC115993854, LOC115994143, LOC115994590,
LOC115995033, QL02p010396, QL02p088434, QL06p044813, QL06p044864, QL06p044896, QL07p033970, QL07p040115, QL08p049957, QL08p055576, QL09p002157, QL09p002226, QL09p015560, QL09p015797, QL11p001346, QL12p007437, QL12p007445, QL12p017165

RNA biosynthesis > transcriptional regulation > AP2/ERF  transcription factor superfamily > transcription factor (AP2) (19):
QL05p007550, QL01p005330, LOC115988712, QL04p050597, QL07p045433, QL03p065533, QL06p040660, QL06p035893, QL07p022020, QL02p094274, QL02p080721, QL06p038836, QL04p074587, ADAP, QL08p057127, QL03p065521, QL01p047841, QL07p000916, QL02p097890

RNA biosynthesis > transcriptional regulation > AP2/ERF  transcription factor superfamily > transcription factor (APD1) (1):
- QL09p051117

RNA biosynthesis > transcriptional regulation > AP2/ERF  transcription factor superfamily > transcription factor (AP2-RAV) (6):
LOC115978011 LOC115990905 QL01p009673 QL02p092886 QL12p009276 QL12p009703
